# Lysine biosynthesis - Sphingomonas sanguinis
KEGG pathway ssag00300
Organism: Sphingomonas sanguinis (Prokaryotes > Bacteria > Alphaproteobacteria > Sphingomonas)
The steps and any description are KEGG's general ones. This genome's genes are matched to them by orthology.
Class: Metabolism > Amino acid metabolism

Lysine biosynthesis, succinyl-DAP pathway, aspartate => lysine (module M00016, complete in this genome):
1. L-Aspartate => 4-Phospho-L-aspartate. ATP + L-Aspartate <=> ADP + 4-Phospho-L-aspartate (R00480, EC 2.7.2.4). Catalysed by aspartate kinase: KV697_11950.
2. 4-Phospho-L-aspartate => L-Aspartate 4-semialdehyde. L-Aspartate 4-semialdehyde + Orthophosphate + NADP+ <=> 4-Phospho-L-aspartate + NADPH + H+ (R02291, EC 1.2.1.11). Catalysed by aspartate-semialdehyde dehydrogenase: KV697_03915.
3. L-Aspartate 4-semialdehyde => (2S,4S)-4-Hydroxy-2,3,4,5-tetrahydrodipicolinate. L-Aspartate 4-semialdehyde + Pyruvate <=> (2S,4S)-4-Hydroxy-2,3,4,5-tetrahydrodipicolinate + H2O (R10147, EC 4.3.3.7). Catalysed by 4-hydroxy-tetrahydrodipicolinate synthase: dapA (KV697_02820), KV697_14090.
4. (2S,4S)-4-Hydroxy-2,3,4,5-tetrahydrodipicolinate => 2,3,4,5-Tetrahydrodipicolinate. 2,3,4,5-Tetrahydrodipicolinate + NAD+ + H2O <=> (2S,4S)-4-Hydroxy-2,3,4,5-tetrahydrodipicolinate + NADH + H+ (R04198, EC 1.17.1.8). Catalysed by 4-hydroxy-tetrahydrodipicolinate reductase: dapB (KV697_07625). Alternatively: 2,3,4,5-Tetrahydrodipicolinate + NADP+ + H2O <=> (2S,4S)-4-Hydroxy-2,3,4,5-tetrahydrodipicolinate + NADPH + H+ (R04199, EC 1.17.1.8). Catalysed by 4-hydroxy-tetrahydrodipicolinate reductase: dapB.
5. 2,3,4,5-Tetrahydrodipicolinate => N-Succinyl-2-L-amino-6-oxoheptanedioate. Succinyl-CoA + 2,3,4,5-Tetrahydrodipicolinate + H2O <=> CoA + N-Succinyl-2-L-amino-6-oxoheptanedioate (R04365, EC 2.3.1.117). Catalysed by 2,3,4,5-tetrahydropyridine-2,6-dicarboxylate N-succinyltransferase: dapD (KV697_09135).
6. N-Succinyl-2-L-amino-6-oxoheptanedioate <=> N-Succinyl-LL-2,6-diaminoheptanedioate. N-Succinyl-LL-2,6-diaminoheptanedioate + 2-Oxoglutarate <=> N-Succinyl-2-L-amino-6-oxoheptanedioate + L-Glutamate (R04475, EC 2.6.1.17). Catalysed by acetylornithine/N-succinyldiaminopimelate aminotransferase: KV697_07235.
7. N-Succinyl-LL-2,6-diaminoheptanedioate => LL-2,6-Diaminoheptanedioate. N-Succinyl-LL-2,6-diaminoheptanedioate + H2O <=> Succinate + LL-2,6-Diaminoheptanedioate (R02734, EC 3.5.1.18). Catalysed by succinyl-diaminopimelate desuccinylase: dapE (KV697_18060).
8. LL-2,6-Diaminoheptanedioate <=> meso-2,6-Diaminoheptanedioate (R02735, EC 5.1.1.7). Catalysed by diaminopimelate epimerase: dapF (KV697_10245).
9. meso-2,6-Diaminoheptanedioate => L-Lysine. meso-2,6-Diaminoheptanedioate <=> L-Lysine + CO2 (R00451, EC 4.1.1.20). Catalysed by diaminopimelate decarboxylase: lysA (KV697_03920), lysA (KV697_14555).

Further reactions:
* meso-2,6-Diaminoheptanedioate => UDP-N-acetylmuramoyl-L-alanyl-gamma-D-glutamyl-meso-2,6-diaminopimelate. ATP + UDP-N-acetylmuramoyl-L-alanyl-D-glutamate + meso-2,6-Diaminoheptanedioate <=> ADP + Orthophosphate + UDP-N-acetylmuramoyl-L-alanyl-gamma-D-glutamyl-meso-2,6-diaminopimelate (R02788, EC 6.3.2.13). Catalysed by UDP-N-acetylmuramoyl-L-alanyl-D-glutamate--2,6-diaminopimelate ligase: KV697_05715.
* UDP-N-acetylmuramoyl-L-alanyl-gamma-D-glutamyl-meso-2,6-diaminopimelate => UDP-N-acetylmuramoyl-L-alanyl-D-glutamyl-6-carboxy-L-lysyl-D-alanyl-D-alanine. ATP + UDP-N-acetylmuramoyl-L-alanyl-gamma-D-glutamyl-meso-2,6-diaminopimelate + D-Alanyl-D-alanine <=> ADP + Orthophosphate + UDP-N-acetylmuramoyl-L-alanyl-D-glutamyl-6-carboxy-L-lysyl-D-alanyl-D-alanine (R04617, EC 6.3.2.10). Catalysed by UDP-N-acetylmuramoyl-tripeptide--D-alanyl-D-alanine ligase: KV697_05710.
* L-Homoserine <=> L-Aspartate 4-semialdehyde. L-Homoserine + NAD+ <=> L-Aspartate 4-semialdehyde + NADH + H+ (R01773, EC 1.1.1.3). Catalysed by homoserine dehydrogenase: KV697_16215.
* L-Homoserine <=> L-Aspartate 4-semialdehyde. L-Homoserine + NADP+ <=> L-Aspartate 4-semialdehyde + NADPH + H+ (R01775, EC 1.1.1.3). Catalysed by homoserine dehydrogenase: KV697_16215.

Other genes on the map:
* KV697_05075: pyridoxal-dependent decarboxylase, exosortase

Modules complete in this genome:
* Lysine biosynthesis, succinyl-DAP pathway, aspartate => lysine (M00016)
